A KEGG organism pathway
Organism: Saccharopolyspora erythraea (Prokaryotes > Bacteria > Actinomycetota > Saccharopolyspora)
Derived from the reference map by orthology, which does not show that the pathway is active here.

[Reactions]
Feruloyl-CoA => 4-Hydroxy-3-methoxyphenyl-beta-hydroxypropanoyl-CoA. Feruloyl-CoA + H2O <=> 4-Hydroxy-3-methoxyphenyl-beta-hydroxypropanoyl-CoA (R05772, EC 4.1.2.61). Catalysed by feruloyl-CoA hydratase/lyase: SACE_2794.
4-Hydroxy-3-methoxyphenyl-beta-hydroxypropanoyl-CoA <=> 4-Hydroxy-3-methoxy-benzaldehyde + Acetyl-CoA (R05773, EC 4.1.2.61). Catalysed by feruloyl-CoA hydratase/lyase: SACE_2794.

This pathway is Biosynthesis of various alkaloids - Saccharopolyspora erythraea.
KEGG pathway sen00996
Class: Metabolism > Biosynthesis of other secondary metabolites
